LPS lipid A biosynthesis in Gracilibacillus thailandensis

Class: Bacterial outer membrane biogenesis. Proteins placed by automatic annotation (unreviewed entries).

Member: glucosamine-1-phosphate N-acetyltransferase (EC 2.3.1.157); UDP-N-acetylglucosamine diphosphorylase (EC 2.7.7.23). Genes: glmU (GH885_20500, A0A6N7R616)
  alpha-D-glucosamine 1-phosphate + acetyl-CoA = N-acetyl-alpha-D-glucosamine 1-phosphate + CoA + H(+) [RHEA:13725]
  N-acetyl-alpha-D-glucosamine 1-phosphate + UTP + H(+) = UDP-N-acetyl-alpha-D-glucosamine + diphosphate [RHEA:13509]
